4 hydroxyphenylacetate catabolism in Cribrihabitans marinus DSM 29340
Subsystem of EMBL GEMs Cribrihabitans marinus DSM 29340, a genome-scale metabolic model of Cribrihabitans marinus DSM 29340. It holds 8 reactions and 6 genes.
The model file names no subsystems; reactions are grouped by the subsystem or pathway that their identifiers have in BiGG, VMH, KEGG or MetaCyc, so a group may be only a fragment of its pathway.

- FADH2 + O2 + 4-Hydroxyphenylacetate -> FAD + H2O + 3-4-Dihydroxyphenylacetate in the cytosol. 4 hydroxyphenylacetate 3 monooxygenase FADH2 (EC 1.14.14.9), encoded by WP_092365216.1.
- O2 + 3-4-Dihydroxyphenylacetate -> H+ + 2-Hydroxy-5-carboxymethylmuconate-Semialdehyde in the cytosol. 3 4 dihydroxyphenylacetate 2 3 dioxygenase (EC 1.13.11.15), no gene assigned.
- H2O + NAD+ + 2-Hydroxy-5-carboxymethylmuconate-Semialdehyde -> 2 H+ + NADH + 5-Carboxymethyl-2-hydroxymuconate in the cytosol. 4 carboxy 2 hydroxymuconate 6 semialdehyde dehydrogenase (EC 1.2.1.60), encoded by WP_092367893.1.
- 5-Carboxymethyl-2-hydroxymuconate -> 5-Carboxy-2-oxohept-3-enedioate in the cytosol. 5 carboxymethyl 2 hydroxymuconate delta isomerase (EC 5.3.3.10), encoded by WP_092367890.1.
- H+ + 5-Carboxy-2-oxohept-3-enedioate -> CO2 + 2-Hydroxyhepta-2-4-dienedioate in the cytosol. 5 carboxy 2 oxohept 3 enedioate decarboxylation, encoded by WP_092362347.1.
- H2O + 2-Hydroxyhepta-2-4-dienedioate -> 4-Hydroxy-2-ketopimelate in the cytosol. 2hh24dd hydratase, encoded by WP_092367905.1.
- 4-Hydroxy-2-ketopimelate -> Pyruvate + Succinic semialdehyde in the cytosol. 4h2kpi Lyase (EC 4.1.2.52), encoded by WP_092367908.1.
- H+ + NADH + O2 + 4-Hydroxyphenylacetate -> H2O + NAD+ + 3-4-Dihydroxyphenylacetate in the cytosol. 4 hydroxyphenylacetate 3 monooxygenase nadh (EC 1.14.14.9), encoded by WP_092365216.1.